# Cyanoamino acid metabolism - Rathayibacter toxicus WAC3373
KEGG pathway rtc00460
Organism: Rathayibacter toxicus WAC3373 (Prokaryotes > Bacteria > Actinomycetota > Rathayibacter)
Genes are placed on KEGG's reference pathway by orthology. The organism may not use every step.
Class: Metabolism > Metabolism of other amino acids

[Reactions]
- L-Asparagine => L-Aspartate. L-Asparagine + H2O <=> L-Aspartate + Ammonia (R00485, EC 3.5.1.1). Catalysed by L-asparaginase: APU90_04870.
- Dhurrin => (S)-4-Hydroxymandelonitrile. Dhurrin + H2O <=> (S)-4-Hydroxymandelonitrile + beta-D-Glucose (R10035, EC 3.2.1.21). Catalysed by beta-glucosidase: APU90_04085.
- Glycine <=> L-Serine. 5,10-Methylenetetrahydrofolate + Glycine + H2O <=> Tetrahydrofolate + L-Serine (R00945, EC 2.1.2.1). Catalysed by glycine hydroxymethyltransferase: APU90_03335.
- Prunasin => Mandelonitrile. Prunasin + H2O <=> Mandelonitrile + D-Glucose (R02558, EC 3.2.1.21). Catalysed by beta-glucosidase: APU90_04085.
- Amygdalin => Prunasin. Prunasin + D-Glucose <=> Amygdalin + H2O (R02985, EC 3.2.1.21). Catalysed by beta-glucosidase: APU90_04085.
- Lotaustralin => (2R)-2-Hydroxy-2-methylbutanenitrile. Lotaustralin + H2O <=> (2R)-2-Hydroxy-2-methylbutanenitrile + beta-D-Glucose (R10039, EC 3.2.1.21). Catalysed by beta-glucosidase: APU90_04085.
- Linamarin => Acetone cyanohydrin. Linamarin + H2O <=> Acetone cyanohydrin + beta-D-Glucose (R10040, EC 3.2.1.21). Catalysed by beta-glucosidase: APU90_04085.
